Pathway: RNA polymerase - Acidovorax sacchari
KEGG pathway asah03020
Organism: Acidovorax sacchari (Prokaryotes > Bacteria > Betaproteobacteria > Acidovorax)
Projected from a reference pathway through KEGG orthologs, so not all of it need apply to this organism.
Only part of this genome's gene assignments is listed here.
Class: Genetic Information Processing > Transcription

## Genes
rpoA (AVXHC19_06230): DNA-directed RNA polymerase subunit alpha [K03040; EC 2.7.7.6]
rpoB (AVXHC19_46120): DNA-directed RNA polymerase subunit beta [K03043; EC 2.7.7.6]
rpoC (AVXHC19_46110): DNA-directed RNA polymerase subunit beta' [K03046; EC 2.7.7.6]
rpoZ (AVXHC19_36550): DNA-directed RNA polymerase subunit omega [K03060; EC 2.7.7.6]
